Drug metabolism - cytochrome P450 in Arachnia rubra
Subsystem of 1547448.3 (emmamglass/ProbioticsAndWomensHealth), a genome-scale metabolic model of Arachnia rubra. It holds 7 reactions and 6 genes.
The model file names no subsystems; reactions are grouped by the subsystem or pathway that their identifiers have in BiGG, VMH, KEGG or MetaCyc, so a group may be only a fragment of its pathway.
Identifiers like abs:AZOBR_p1130155 are KEGG genes, often of other species, which seem to stand in for this genome's matching genes.

1. 4-Glutathionyl Cyclophosphamide Hydrolase (rxn11808_c), EC 2.5.1.18
   Aldophosphamide + GSH ⇌ 4-Glutathionyl cyclophosphamide + H2O  (cytosol)
   Genes: abs:AZOBR_p1130155

2. Demethylcitalopram:Oxygen Oxidoreductase(Deaminating)(Flavin-Containing) (rxn12039_c), EC 1.4.3.4
   Demethylcitalopram + H2O + O2 → Methanamine + Citalopram aldehyde + H2O2  (cytosol)
   Genes: ppc:HMPREF9154_2801

3. Citalopram:oxygen oxidoreductase(deaminating)(flavin-containing) (rxn12038_c), EC 1.4.3.4
   Citalopram + H2O + O2 ⇌ (CH3)2NH + H2O2 + Citalopram aldehyde  (cytosol)
   Genes: ppc:HMPREF9154_2801

4. Didemethylcitalopram:Oxygen Oxidoreductase(Deaminating)(Flavin-Containing) (rxn11875_c), EC 1.4.3.4
   Didemethylcitalopram + H2O + O2 → NH3 + H2O2 + Citalopram aldehyde  (cytosol)
   Genes: ppc:HMPREF9154_2801

5. 2-phenyl-1,3-propanediol monocarbamate:NAD+ oxidoreductase (rxn11834_c), EC 1.1.1.1
   2-Phenyl-1,3-propanediol monocarbamate + NAD ⇌ 3-Carbamoyl-2-phenylpropionaldehyde + NADH + H+  (cytosol)
   Genes: bll:BLJ_0603 or blf:BLIF_0541 or ene:ENT_01630 or dtu:Dtur_0334

6. 4-hydroxy-5-phenyltetrahydro-1,3-oxazin-2-one:NAD+ oxidoreductase (rxn11838_c), EC 1.1.1.1
   4-Hydroxy-5-phenyltetrahydro-1,3-oxazin-2-one + NAD → 5-Phenyl-1,3-oxazinane-2,4-dione + NADH + H+  (cytosol)
   Genes: bll:BLJ_0603 or blf:BLIF_0541 or ene:ENT_01630 or dtu:Dtur_0334

7. alcophosphamide:NAD+ oxidoreductase (rxn11809_c), EC 1.1.1.1
   NADH + H+ + Aldophosphamide ⇌ Alcophosphamide + NAD  (cytosol)
   Genes: bll:BLJ_0603 or blf:BLIF_0541 or ene:ENT_01630 or dtu:Dtur_0334